Arginine and proline metabolism in Photobacterium phosphoreum
Subsystem of Photobacterium_phosphoreum_A38_bc82_testmultiplegenomes (TheMEMOLab/SalmonMicrobialGenomeAtlas_SMGA), a genome-scale metabolic model of Photobacterium phosphoreum. It holds 24 reactions and 37 genes.
The model file names no subsystems; reactions are grouped by the subsystem or pathway that their identifiers have in BiGG, VMH, KEGG or MetaCyc, so a group may be only a fragment of its pathway.

- H2O + 3 H+ + Allophanate => 2 CO2 + 2 Ammonium in the cytosol. urea 1 carboxylate amidohydrolase (EC 3.5.1.54), encoded by Photobacterium_phosphoreum_A38_bc82__testmultiplegenomes.RAST.CDS.254 and Photobacterium_phosphoreum_A38_bc82__testmultiplegenomes.RAST.CDS.253.
- H2O + L-Arginine => Ammonium + L-Citrulline in the cytosol. L Arginine iminohydrolase (EC 3.5.3.6), encoded by Photobacterium_phosphoreum_A38_bc82__testmultiplegenomes.RAST.CDS.2003.
- H2O + Naccitr_L <=> Acetate + L-Citrulline in the cytosol. N acetyl L citrulline amidohydrolase (EC 3.5.1.16), encoded by Photobacterium_phosphoreum_A38_bc82__testmultiplegenomes.RAST.CDS.56.
- H2O + N2-Acetyl-L-ornithine <=> Acetate + Ornithine in the cytosol. N2 Acetyl L ornithine amidohydrolase (EC 3.5.1.14, 3.5.1.16), encoded by Photobacterium_phosphoreum_A38_bc82__testmultiplegenomes.RAST.CDS.56.
- Carbamoyl phosphate + Ornithine => H+ + Phosphate + L-Citrulline in the cytosol. Carbamoyl phosphate L ornithine carbamoyltransferase (EC 2.1.3.3), encoded by Photobacterium_phosphoreum_A38_bc82__testmultiplegenomes.RAST.CDS.2005.
- H+ + L-Arginine => CO2 + Agmatine in the cytosol. L arginine carboxy lyase agmatine forming (EC 4.1.1.19), encoded by Photobacterium_phosphoreum_A38_bc82__testmultiplegenomes.RAST.CDS.4816 or (Photobacterium_phosphoreum_A38_bc82__testmultiplegenomes.RAST.CDS.2511 or Photobacterium_phosphoreum_A38_bc82__testmultiplegenomes.RAST.CDS.2517 or Photobacterium_phosphoreum_A38_bc82__testmultiplegenomes.RAST.CDS.2520 or Photobacterium_phosphoreum_A38_bc82__testmultiplegenomes.RAST.CDS.1235 or Photobacterium_phosphoreum_A38_bc82__testmultiplegenomes.RAST.CDS.2512) or Photobacterium_phosphoreum_A38_bc82__testmultiplegenomes.RAST.CDS.4833.
- H2O + Agmatine => Urea + Putrescine in the cytosol. Agmatine amidinohydrolase (EC 3.5.3.11), encoded by Photobacterium_phosphoreum_A38_bc82__testmultiplegenomes.RAST.CDS.4817.
- Succinyl-CoA + L-Arginine => H+ + CoA + N2-Succinyl-L-arginine in the cytosol. succinyl CoA L arginine N2 succinyltransferase (EC 2.3.1.109), encoded by Photobacterium_phosphoreum_A38_bc82__testmultiplegenomes.RAST.CDS.2695.
- 2 H2O + 2 H+ + N2-Succinyl-L-arginine => CO2 + 2 Ammonium + N2-Succinyl-L-ornithine in the cytosol. N2 succinyl L arginine iminohydrolase decarboxylating (EC 2.6.1.69, 3.5.3.23), encoded by Photobacterium_phosphoreum_A38_bc82__testmultiplegenomes.RAST.CDS.3814 or Photobacterium_phosphoreum_A38_bc82__testmultiplegenomes.RAST.CDS.3815.
- 2-Oxoglutarate + N2-Succinyl-L-ornithine <=> L-Glutamate + N2-Succinyl-L-glutamate 5-semialdehyde in the cytosol. N2 succinyl L ornithine 2 oxoglutarate 5 aminotransferase (EC 2.6.1.13, 2.6.1.81), encoded by Photobacterium_phosphoreum_A38_bc82__testmultiplegenomes.RAST.CDS.2692 or Photobacterium_phosphoreum_A38_bc82__testmultiplegenomes.RAST.CDS.2693 or Photobacterium_phosphoreum_A38_bc82__testmultiplegenomes.RAST.CDS.2694.
- ATP + L-Glutamate => ADP + L-Glutamate 5-phosphate in the cytosol. ATP L glutamate 5 phosphotransferase (EC 2.7.2.11), encoded by Photobacterium_phosphoreum_A38_bc82__testmultiplegenomes.RAST.CDS.1637 or Photobacterium_phosphoreum_A38_bc82__testmultiplegenomes.RAST.CDS.1636.
- H+ + NADPH + L-Glutamate 5-phosphate => Phosphate + NADP+ + L-Glutamate 5-semialdehyde in the cytosol. L glutamate 5 semialdehyde NADP plus 5 oxidoreductase phosphorylating (EC 1.2.1.41), encoded by Photobacterium_phosphoreum_A38_bc82__testmultiplegenomes.RAST.CDS.1635.
- H2O + NAD+ + L-Glutamate 5-semialdehyde => 2 H+ + NADH + L-Glutamate in the cytosol. L Glutamate 5 semialdehyde NAD plus oxidoreductase (EC 1.2.1.88, 1.5.1.12), encoded by Photobacterium_phosphoreum_A38_bc82__testmultiplegenomes.RAST.CDS.3498 or Photobacterium_phosphoreum_A38_bc82__testmultiplegenomes.RAST.CDS.3499.
- L-Glutamate + Acetyl-CoA => H+ + CoA + N-Acetyl-L-glutamate in the cytosol. acetyl CoA L glutamate N acetyltransferase (EC 2.3.1.1), encoded by (Photobacterium_phosphoreum_A38_bc82__testmultiplegenomes.RAST.CDS.3073 or Photobacterium_phosphoreum_A38_bc82__testmultiplegenomes.RAST.CDS.2672 or Photobacterium_phosphoreum_A38_bc82__testmultiplegenomes.RAST.CDS.694 or Photobacterium_phosphoreum_A38_bc82__testmultiplegenomes.RAST.CDS.913) or (Photobacterium_phosphoreum_A38_bc82__testmultiplegenomes.RAST.CDS.3794 or Photobacterium_phosphoreum_A38_bc82__testmultiplegenomes.RAST.CDS.692).
- ATP + N-Acetyl-L-glutamate <=> ADP + N-Acetyl-L-glutamyl 5-phosphate in the cytosol. ATP N acetyl L glutamate 5 phosphotransferase (EC 2.7.2.8), encoded by Photobacterium_phosphoreum_A38_bc82__testmultiplegenomes.RAST.CDS.2670.
- H+ + NADPH + N-Acetyl-L-glutamyl 5-phosphate => Phosphate + NADP+ + N-Acetyl-L-glutamate 5-semialdehyde in the cytosol. N acetyl L glutamate 5 semialdehyde NADP plus 5 oxidoreductase phosphrylating (EC 1.2.1.38), encoded by Photobacterium_phosphoreum_A38_bc82__testmultiplegenomes.RAST.CDS.2668 or Photobacterium_phosphoreum_A38_bc82__testmultiplegenomes.RAST.CDS.2669.
- H2O + N2-Succinyl-L-glutamate <=> L-Glutamate + Succinate in the cytosol. N succinyl L glutamate amidohydrolase (EC 3.5.1.96), encoded by Photobacterium_phosphoreum_A38_bc82__testmultiplegenomes.RAST.CDS.1015.
- L-Glutamate 5-semialdehyde => H2O + H+ + 1-Pyrroline-5-carboxylate in the cytosol. R03314, encoded by unknown gene.
- NAD+ + L-Proline <=> 2 H+ + NADH + 1-Pyrroline-5-carboxylate in the cytosol. L Proline NAD plus 5 oxidoreductase (EC 1.5.1.2), encoded by Photobacterium_phosphoreum_A38_bc82__testmultiplegenomes.RAST.CDS.2928.
- NADP+ + L-Proline <=> 2 H+ + NADPH + 1-Pyrroline-5-carboxylate in the cytosol. L Proline NADP plus 5 oxidoreductase (EC 1.5.1.2), encoded by Photobacterium_phosphoreum_A38_bc82__testmultiplegenomes.RAST.CDS.2928.
- FAD + L-Proline <=> FADH2 + 1-Pyrroline-5-carboxylate in the cytosol. Proline dehydrogenase (EC 1.5.99.8), encoded by Photobacterium_phosphoreum_A38_bc82__testmultiplegenomes.RAST.CDS.3498 or Photobacterium_phosphoreum_A38_bc82__testmultiplegenomes.RAST.CDS.3499.
- H2O + NAD+ + N2-Succinyl-L-glutamate 5-semialdehyde => 2 H+ + NADH + N2-Succinyl-L-glutamate in the cytosol. N succinyl L glutamate 5 semialdehyde NAD plus oxidoreductase (EC 1.2.1.-, 1.2.1.71), encoded by Photobacterium_phosphoreum_A38_bc82__testmultiplegenomes.RAST.CDS.2696.
- H2O + NADP+ + 4-Aminobutanal => 2 H+ + NADPH + 4-Aminobutanoate in the cytosol. 4 Aminobutyraldehyde NAD plus oxidoreductase (EC 1.2.1.3), encoded by Photobacterium_phosphoreum_A38_bc82__testmultiplegenomes.RAST.CDS.4118.
- H2O + NAD+ + 4-Aminobutanal => 2 H+ + NADH + 4-Aminobutanoate in the cytosol. 4 aminobutanal NAD plus 1 oxidoreductase (EC 1.2.1.-, 1.2.1.19, 1.2.1.3), encoded by Photobacterium_phosphoreum_A38_bc82__testmultiplegenomes.RAST.CDS.4118.